IMP biosynthesis via de novo pathway in Pseudomonas tructae

Class: Purine metabolism. Proteins placed by automatic annotation (unreviewed entries).

Sub-pathway: IMP from 5-formamido-1-(5-phospho-D-ribosyl)imidazole-4-carboxamide
Step 1 of 1: IMP cyclohydrolase (EC 3.5.4.10); phosphoribosylaminoimidazolecarboxamide formyltransferase (EC 2.1.2.3). Genes: purH (EXN22_04445, A0A411MDS8)
  IMP + H2O = 5-formamido-1-(5-phospho-D-ribosyl)imidazole-4-carboxamide [RHEA:18445]
  (6R)-10-formyltetrahydrofolate + 5-amino-1-(5-phospho-beta-D-ribosyl)imidazole-4-carboxamide = 5-formamido-1-(5-phospho-D-ribosyl)imidazole-4-carboxamide + (6S)-5,6,7,8-tetrahydrofolate [RHEA:22192]

Sub-pathway: N(1)-(5-phospho-D-ribosyl)glycinamide from 5-phospho-alpha-D-ribose 1-diphosphate
Step 1 of 2: amidophosphoribosyltransferase (EC 2.4.2.14). Genes: purF (EXN22_19570, A0A411MLZ1)
  5-phospho-beta-D-ribosylamine + L-glutamate + diphosphate = 5-phospho-alpha-D-ribose 1-diphosphate + L-glutamine + H2O [RHEA:14905]
Step 2 of 2: phosphoribosylamine--glycine ligase (EC 6.3.4.13). Genes: purD (EXN22_04440, A0A411MDU4)
  5-phospho-beta-D-ribosylamine + glycine + ATP = N(1)-(5-phospho-beta-D-ribosyl)glycinamide + ADP + phosphate + H(+) [RHEA:17453]

Sub-pathway: N(2)-formyl-N(1)-(5-phospho-D-ribosyl)glycinamide from N(1)-(5-phospho-D-ribosyl)glycinamide (10-formyl THF route)
Step 1 of 1: phosphoribosylglycinamide formyltransferase 1 (EC 2.1.2.2). Genes: purN (EXN22_20935, A0A411MML2)
  N(1)-(5-phospho-beta-D-ribosyl)glycinamide + (6R)-10-formyltetrahydrofolate = N(2)-formyl-N(1)-(5-phospho-beta-D-ribosyl)glycinamide + (6S)-5,6,7,8-tetrahydrofolate + H(+) [RHEA:15053]

Sub-pathway: N(2)-formyl-N(1)-(5-phospho-D-ribosyl)glycinamide from N(1)-(5-phospho-D-ribosyl)glycinamide (formate route)
Step 1 of 1: phosphoribosylglycinamide formyltransferase 2 (EC 6.3.1.21). Genes: purT (EXN22_07005, A0A411MF11)
  N(1)-(5-phospho-beta-D-ribosyl)glycinamide + formate + ATP = N(2)-formyl-N(1)-(5-phospho-beta-D-ribosyl)glycinamide + ADP + phosphate + H(+) [RHEA:24829]

Sub-pathway: 5-amino-1-(5-phospho-D-ribosyl)imidazole from N(2)-formyl-N(1)-(5-phospho-D-ribosyl)glycinamide
Step 1 of 2: phosphoribosylformylglycinamidine synthase (EC 6.3.5.3). Genes: purL (EXN22_06855, A0A411MF09)
  N(2)-formyl-N(1)-(5-phospho-beta-D-ribosyl)glycinamide + L-glutamine + ATP + H2O = 2-formamido-N(1)-(5-O-phospho-beta-D-ribosyl)acetamidine + L-glutamate + ADP + phosphate + H(+) [RHEA:17129]
Step 2 of 2: phosphoribosylformylglycinamidine cyclo-ligase (EC 6.3.3.1). Genes: purM (EXN22_20930, A0A411MMY1)
  2-formamido-N(1)-(5-O-phospho-beta-D-ribosyl)acetamidine + ATP = 5-amino-1-(5-phospho-beta-D-ribosyl)imidazole + ADP + phosphate + H(+) [RHEA:23032]

Sub-pathway: 5-amino-1-(5-phospho-D-ribosyl)imidazole-4-carboxylate from 5-amino-1-(5-phospho-D-ribosyl)imidazole (N5-CAIR route)
Step 1 of 2: 5-(carboxyamino)imidazole ribonucleotide synthase (EC 6.3.4.18). Genes: purK (EXN22_01165, A0A411MC28)
  5-amino-1-(5-phospho-beta-D-ribosyl)imidazole + hydrogencarbonate + ATP = 5-carboxyamino-1-(5-phospho-D-ribosyl)imidazole + ADP + phosphate + 2 H(+) [RHEA:19317]
Step 2 of 2: 5-(carboxyamino)imidazole ribonucleotide mutase (EC 5.4.99.18). Genes: purE (EXN22_01170, A0A411MC10)
  5-carboxyamino-1-(5-phospho-D-ribosyl)imidazole + H(+) = 5-amino-1-(5-phospho-D-ribosyl)imidazole-4-carboxylate [RHEA:13193]

Sub-pathway: 5-amino-1-(5-phospho-D-ribosyl)imidazole-4-carboxamide from 5-amino-1-(5-phospho-D-ribosyl)imidazole-4-carboxylate
Step 1 of 2: phosphoribosylaminoimidazolesuccinocarboxamide synthase (EC 6.3.2.6). Genes: purC (EXN22_08060, A0A411MG34)
  5-amino-1-(5-phospho-D-ribosyl)imidazole-4-carboxylate + L-aspartate + ATP = (2S)-2-[5-amino-1-(5-phospho-beta-D-ribosyl)imidazole-4-carboxamido]succinate + ADP + phosphate + 2 H(+) [RHEA:22628]
Step 2 of 2: adenylosuccinate lyase (EC 4.3.2.2). Genes: EXN22_11045 (A0A411MHP0)
  N(6)-(1,2-dicarboxyethyl)-AMP = fumarate + AMP [RHEA:16853]
  (2S)-2-[5-amino-1-(5-phospho-beta-D-ribosyl)imidazole-4-carboxamido]succinate = 5-amino-1-(5-phospho-beta-D-ribosyl)imidazole-4-carboxamide + fumarate [RHEA:23920]

Sub-pathway: formate from 10-formyl-5,6,7,8-tetrahydrofolate
Step 1 of 1: formyltetrahydrofolate deformylase (EC 3.5.1.10). Genes: purU (EXN22_22325, A0A411MNB6), purU (EXN22_25625, A0A411MQ61)
  (6R)-10-formyltetrahydrofolate + H2O = (6S)-5,6,7,8-tetrahydrofolate + formate + H(+) [RHEA:19833]
